Organism: Pontixanthobacter rizhaonensis. Proteins placed by automatic annotation (unreviewed entries).

Sub-pathway: L-homocysteine from O-succinyl-L-homoserine
Step 1 of 1. Genes: metZ (HKD42_06975, A0A848QRR7)
  O-succinyl-L-homoserine + hydrogen sulfide = L-homocysteine + succinate [RHEA:27826]

Sub-pathway: L-homoserine from L-aspartate
Step 1 of 3: aspartate kinase (EC 2.7.2.4). Genes: HKD42_12740 (A0A848QQF9)
  L-aspartate + ATP = 4-phospho-L-aspartate + ADP [RHEA:23776]
Step 2 of 3: aspartate-semialdehyde dehydrogenase (EC 1.2.1.11). Genes: asd (HKD42_06185, A0A848QKM5)
  L-aspartate 4-semialdehyde + phosphate + NADP(+) = 4-phospho-L-aspartate + NADPH + H(+) [RHEA:24284]

Sub-pathway: L-methionine from L-homocysteine (MetH route)
Step 1 of 1: methionine synthase (EC 2.1.1.13). Genes: metH (HKD42_00240, A0A848QJY4)
  (6S)-5-methyl-5,6,7,8-tetrahydrofolate + L-homocysteine = (6S)-5,6,7,8-tetrahydrofolate + L-methionine [RHEA:11172]

Sub-pathway: O-acetyl-L-homoserine from L-homoserine
Step 1 of 1: homoserine O-acetyltransferase (EC 2.3.1.31). Genes: metXA (HKD42_13035, A0A848QV58)
  L-homoserine + acetyl-CoA = O-acetyl-L-homoserine + CoA [RHEA:13701]

Not placed at a step:
Other members. Genes: HKD42_12050 (A0A848QNN3)

Pathway: L-methionine biosynthesis via de novo pathway (amino-acid biosynthesis) in Pontixanthobacter rizhaonensis.
